MapMan bin: Cell cycle > interphase > DNA replication > preinitiation > MCM replicative DNA helicase complex > MCM3 component
Species: Galdieria sulphuraria
Database: MapMan bin assignment (Mercator4 X4, Ensembl Plants 39)
Identifier: 13.2.2.1.2.2
Parent bin: Cell cycle > interphase > DNA replication > preinitiation > MCM replicative DNA helicase complex

Genes assigned to this bin (1):
- Gasu_20470 (minichromosome maintenance family (MCM))
